Cell Envelope Biosynthesis in Grimontia indica AK16
Subsystem of EMBL GEMs Grimontia indica AK16, a genome-scale metabolic model of Grimontia indica AK16. It holds 118 reactions and 56 genes.
The model file names no subsystems; reactions are grouped by the subsystem or pathway that their identifiers have in BiGG, VMH, KEGG or MetaCyc, so a group may be only a fragment of its pathway.

reaction | equation | compartment | EC | gene rule | PMID
3OAR40: 3-oxoacyl-[acyl-carrier-protein] reductase (n-C4:0) | Acetoacetyl-ACP + H+ + NADPH <-> (3R)-3-Hydroxyacyl-[acyl-carrier protein] + NADP+ | cytosol | 1.1.1.100 | WP_002538987.1 or WP_002539002.1 or WP_002541726.1 | -
3HAD40: 3-hydroxyacyl-[acyl-carrier-protein] dehydratase (n-C4:0) | (3R)-3-Hydroxyacyl-[acyl-carrier protein] -> But-2-enoyl-[acyl-carrier protein] + H2O | cytosol | 4.2.1.58 | WP_002536399.1 or WP_002537089.1 or WP_039849922.1 | -
EAR40x: Enoyl-[acyl-carrier-protein] reductase (NADH) (n-C4:0) | But-2-enoyl-[acyl-carrier protein] + H+ + NADH -> Butyryl-ACP (n-C4:0ACP) + NAD+ | cytosol | 2.3.1.- | WP_002540483.1 | -
3OAS60: 3-oxoacyl-[acyl-carrier-protein] synthase (n-C6:0) | Butyryl-ACP (n-C4:0ACP) + H+ + Malonyl-[acyl-carrier protein] -> 3-Oxohexanoyl-[acyl-carrier protein] + Acyl carrier protein + CO2 | cytosol | 2.3.1.86 | WP_002537529.1 or WP_002537532.1 or WP_002537799.1 or WP_002539377.1 or WP_002541728.1 | -
3OAR60: 3-oxoacyl-[acyl-carrier-protein] reductase (n-C6:0) | 3-Oxohexanoyl-[acyl-carrier protein] + H+ + NADPH <-> (R)-3-Hydroxyhexanoyl-[acyl-carrier protein] + NADP+ | cytosol | 2.3.1.86 | WP_002538987.1 or WP_002539002.1 or WP_002541726.1 | -
3HAD60: 3-hydroxyacyl-[acyl-carrier-protein] dehydratase (n-C6:0) | (R)-3-Hydroxyhexanoyl-[acyl-carrier protein] -> H2O + Trans-Hex-2-enoyl-[acyl-carrier protein] | cytosol | 4.2.1.59 | WP_002536399.1 or WP_002537089.1 or WP_039849922.1 | -
EAR60x: Enoyl-[acyl-carrier-protein] reductase (NADH) (n-C6:0) | H+ + NADH + Trans-Hex-2-enoyl-[acyl-carrier protein] -> Hexanoyl-ACP (n-C6:0ACP) + NAD+ | cytosol | 2.3.1.- | WP_002540483.1 | -
3OAS80: 3-oxoacyl-[acyl-carrier-protein] synthase (n-C8:0) | H+ + Hexanoyl-ACP (n-C6:0ACP) + Malonyl-[acyl-carrier protein] -> 3-Oxooctanoyl-[acyl-carrier protein] + Acyl carrier protein + CO2 | cytosol | 2.3.1.86 | WP_002537529.1 or WP_002537532.1 or WP_002537799.1 or WP_002539377.1 or WP_002541728.1 | -
3OAR80: 3-oxoacyl-[acyl-carrier-protein] reductase (n-C8:0) | 3-Oxooctanoyl-[acyl-carrier protein] + H+ + NADPH <-> (R)-3-Hydroxyoctanoyl-[acyl-carrier protein] + NADP+ | cytosol | 2.3.1.86 | WP_002538987.1 or WP_002539002.1 or WP_002541726.1 | -
3HAD80: 3-hydroxyacyl-[acyl-carrier-protein] dehydratase (n-C8:0) | (R)-3-Hydroxyoctanoyl-[acyl-carrier protein] -> H2O + Trans-Oct-2-enoyl-[acyl-carrier protein] | cytosol | 4.2.1.59 | WP_002536399.1 or WP_002537089.1 or WP_039849922.1 | -
EAR80x: Enoyl-[acyl-carrier-protein] reductase (NADH) (n-C8:0) | H+ + NADH + Trans-Oct-2-enoyl-[acyl-carrier protein] -> NAD+ + Octanoyl-ACP (n-C8:0ACP) | cytosol | 2.3.1.- | WP_002540483.1 | -
3OAS100: 3-oxoacyl-[acyl-carrier-protein] synthase (n-C10:0) | H+ + Malonyl-[acyl-carrier protein] + Octanoyl-ACP (n-C8:0ACP) -> 3-Oxodecanoyl-[acyl-carrier protein] + Acyl carrier protein + CO2 | cytosol | 2.3.1.86 | WP_002537529.1 or WP_002537532.1 or WP_002537799.1 or WP_002539377.1 or WP_002541728.1 | -
3OAR100: 3-oxoacyl-[acyl-carrier-protein] reductase (n-C10:0) | 3-Oxodecanoyl-[acyl-carrier protein] + H+ + NADPH <-> (R)-3-Hydroxydecanoyl-[acyl-carrier protein] + NADP+ | cytosol | 2.3.1.86 | WP_002538987.1 or WP_002539002.1 or WP_002541726.1 | -
3HAD100: 3-hydroxyacyl-[acyl-carrier-protein] dehydratase (n-C10:0) | (R)-3-Hydroxydecanoyl-[acyl-carrier protein] -> H2O + Trans-Dec-2-enoyl-[acyl-carrier protein] | cytosol | 4.2.1.59 | WP_002536399.1 or WP_002537089.1 or WP_039849922.1 | -
EAR100x: Enoyl-[acyl-carrier-protein] reductase (NADH) (n-C10:0) | H+ + NADH + Trans-Dec-2-enoyl-[acyl-carrier protein] -> Decanoyl-ACP (n-C10:0ACP) + NAD+ | cytosol | 2.3.1.- | WP_002540483.1 | -
3OAS120: 3-oxoacyl-[acyl-carrier-protein] synthase (n-C12:0) | Decanoyl-ACP (n-C10:0ACP) + H+ + Malonyl-[acyl-carrier protein] -> 3-Oxododecanoyl-[acyl-carrier protein] + Acyl carrier protein + CO2 | cytosol | 2.3.1.86 | WP_002537529.1 or WP_002537532.1 or WP_002537799.1 or WP_002539377.1 or WP_002541728.1 | -
3OAR120: 3-oxoacyl-[acyl-carrier-protein] reductase (n-C12:0) | 3-Oxododecanoyl-[acyl-carrier protein] + H+ + NADPH <-> (R)-3-Hydroxydodecanoyl-[acyl-carrier protein] + NADP+ | cytosol | 2.3.1.86 | WP_002538987.1 or WP_002539002.1 or WP_002541726.1 | -
3HAD120: 3-hydroxyacyl-[acyl-carrier-protein] dehydratase (n-C12:0) | (R)-3-Hydroxydodecanoyl-[acyl-carrier protein] -> H2O + Trans-Dodec-2-enoyl-[acyl-carrier protein] | cytosol | 4.2.1.59 | WP_002536399.1 or WP_002537089.1 or WP_039849922.1 | -
EAR120x: Enoyl-[acyl-carrier-protein] reductase (NADH) (n-C12:0) | H+ + NADH + Trans-Dodec-2-enoyl-[acyl-carrier protein] -> Dodecanoyl-ACP (n-C12:0ACP) + NAD+ | cytosol | 2.3.1.- | WP_002540483.1 | -
3OAS140: 3-oxoacyl-[acyl-carrier-protein] synthase (n-C14:0) | Dodecanoyl-ACP (n-C12:0ACP) + H+ + Malonyl-[acyl-carrier protein] -> 3-Oxotetradecanoyl-[acyl-carrier protein] + Acyl carrier protein + CO2 | cytosol | 2.3.1.86 | WP_002537529.1 or WP_002537532.1 or WP_002537799.1 or WP_002539377.1 or WP_002541728.1 | -
3OAR140: 3-oxoacyl-[acyl-carrier-protein] reductase (n-C14:0) | 3-Oxotetradecanoyl-[acyl-carrier protein] + H+ + NADPH <-> (R)-3-Hydroxytetradecanoyl-[acyl-carrier protein] + NADP+ | cytosol | 2.3.1.86 | WP_002538987.1 or WP_002539002.1 or WP_002541726.1 | -
3HAD140: 3-hydroxyacyl-[acyl-carrier-protein] dehydratase (n-C14:0) | (R)-3-Hydroxytetradecanoyl-[acyl-carrier protein] -> H2O + Trans-Tetradec-2-enoyl-[acyl-carrier protein] | cytosol | 4.2.1.59 | WP_002536399.1 or WP_002537089.1 or WP_039849922.1 | -
EAR140x: Enoyl-[acyl-carrier-protein] reductase (NADH) (n-C14:0) | H+ + NADH + Trans-Tetradec-2-enoyl-[acyl-carrier protein] -> Myristoyl-ACP (n-C14:0ACP) + NAD+ | cytosol | 2.3.1.- | WP_002540483.1 | -
3OAS160: 3-oxoacyl-[acyl-carrier-protein] synthase (n-C16:0) | H+ + Malonyl-[acyl-carrier protein] + Myristoyl-ACP (n-C14:0ACP) -> 3-Oxohexadecanoyl-[acyl-carrier protein] + Acyl carrier protein + CO2 | cytosol | 2.3.1.86 | WP_002537529.1 or WP_002537532.1 or WP_002537799.1 or WP_002539377.1 or WP_002541728.1 | -
3OAR160: 3-oxoacyl-[acyl-carrier-protein] reductase (n-C16:0) | 3-Oxohexadecanoyl-[acyl-carrier protein] + H+ + NADPH <-> R-3-hydroxypalmitoyl-[acyl-carrier protein] + NADP+ | cytosol | 2.3.1.86 | WP_002538987.1 or WP_002539002.1 or WP_002541726.1 | -
3HAD160: 3-hydroxyacyl-[acyl-carrier-protein] dehydratase (n-C16:0) | R-3-hydroxypalmitoyl-[acyl-carrier protein] -> H2O + Trans-Hexadec-2-enoyl-[acyl-carrier protein] | cytosol | 4.2.1.59 | WP_002536399.1 or WP_002537089.1 or WP_039849922.1 | -
EAR160x: Enoyl-[acyl-carrier-protein] reductase (NADH) (n-C16:0) | H+ + NADH + Trans-Hexadec-2-enoyl-[acyl-carrier protein] -> NAD+ + Palmitoyl-ACP (n-C16:0ACP) | cytosol | 1.3.1.9 | WP_002540483.1 | -
3OAS180: 3-oxoacyl-[acyl-carrier-protein] synthase (n-C18:0) | H+ + Malonyl-[acyl-carrier protein] + Palmitoyl-ACP (n-C16:0ACP) -> 3-Oxooctadecanoyl-[acyl-carrier protein] + Acyl carrier protein + CO2 | cytosol | 2.3.1.41 | WP_002537529.1 or WP_002537532.1 or WP_002537799.1 or WP_002539377.1 or WP_002541728.1 | -
3OAR180: 3-oxoacyl-[acyl-carrier-protein] reductase (n-C18:0) | 3-Oxooctadecanoyl-[acyl-carrier protein] + H+ + NADPH <-> (R)-3-Hydroxyoctadecanoyl-[acyl-carrier protein] + NADP+ | cytosol | 1.1.1.100 | WP_002538987.1 or WP_002539002.1 or WP_002541726.1 | -
3HAD180: 3-hydroxyacyl-[acyl-carrier-protein] dehydratase (n-C18:0) | (R)-3-Hydroxyoctadecanoyl-[acyl-carrier protein] -> H2O + Trans-octadec-2-enoyl-[acyl-carrier protein] | cytosol | 4.2.1.61 | WP_002536399.1 or WP_002537089.1 or WP_039849922.1 | -
EAR180x: Enoyl-[acyl-carrier-protein] reductase (NADH) (n-C18:0) | H+ + NADH + Trans-octadec-2-enoyl-[acyl-carrier protein] -> NAD+ + Octadecanoyl-ACP (n-C18:0ACP) | cytosol | 1.3.1.9 | WP_002540483.1 | -
AACPS1: Acyl-[acyl-carrier-protein] synthetase (n-C14:0) | Acyl carrier protein + ATP + Tetradecanoate (n-C14:0) -> AMP + Myristoyl-ACP (n-C14:0ACP) + Diphosphate | cytosol | 6.2.1.20 | WP_002535535.1 or (WP_002537542.1 and WP_002541727.1) | -
FA140ACPHi: Fatty-acyl-ACP hydrolase | H2O + Myristoyl-ACP (n-C14:0ACP) -> Acyl carrier protein + H+ + Tetradecanoate (n-C14:0) | cytosol | 3.1.2.14 | WP_083939836.1 | -
AACPS2: Acyl-[acyl-carrier-protein] synthetase  (n-C14:1) | Acyl carrier protein + ATP + Tetradecenoate (n-C14:1) -> AMP + Diphosphate + Cis-tetradec-7-enoyl-[acyl-carrier protein] (n-C14:1) | cytosol | 6.2.1.20 | WP_002535535.1 or (WP_002537542.1 and WP_002541727.1) | -
3OAS161: 3-oxoacyl-[acyl-carrier-protein] synthase (n-C16:1) | H+ + Malonyl-[acyl-carrier protein] + Cis-tetradec-7-enoyl-[acyl-carrier protein] (n-C14:1) -> 3-oxo-cis-palm-9-eoyl-[acyl-carrier protein] + Acyl carrier protein + CO2 | cytosol | 2.3.1.41 | WP_002537529.1 or WP_002537532.1 or WP_002537799.1 or WP_002539377.1 | -
3OAR161: 3-oxoacyl-[acyl-carrier-protein] reductase (n-C16:1) | 3-oxo-cis-palm-9-eoyl-[acyl-carrier protein] + H+ + NADPH -> (R)-3-hydroxy-cis-palm-9-eoyl-[acyl-carrier protein] + NADP+ | cytosol | 1.1.1.100 | WP_002538987.1 or WP_002539002.1 or WP_002541726.1 | -
3HAD161: 3-hydroxyacyl-[acyl-carrier-protein] dehydratase (n-C16:1) | (R)-3-hydroxy-cis-palm-9-eoyl-[acyl-carrier protein] -> H2O + Trans-3-cis-9-palmitoleoyl-[acyl-carrier protein] | cytosol | 4.2.1.61 | WP_002536399.1 or WP_002537089.1 or WP_039849922.1 | -
EAR161x: Enoyl-[acyl-carrier-protein] reductase (NADH) (n-C16:1) | H+ + NADH + Trans-3-cis-9-palmitoleoyl-[acyl-carrier protein] -> Cis-hexadec-9-enoyl-[acyl-carrier protein] (n-C16:1) + NAD+ | cytosol | 1.3.1.9 | WP_002540483.1 | -
3OAS181: 3-oxoacyl-[acyl-carrier-protein] synthase (n-C18:1) | H+ + Cis-hexadec-9-enoyl-[acyl-carrier protein] (n-C16:1) + Malonyl-[acyl-carrier protein] -> 3-oxo-cis-vacc-11-enoyl-[acyl-carrier protein] + Acyl carrier protein + CO2 | cytosol | 2.3.1.179 | WP_002537529.1 or WP_002537532.1 or WP_002537799.1 or WP_002539377.1 or WP_002541728.1 | -
3OAR181: 3-oxoacyl-[acyl-carrier-protein] reductase (n-C18:1) | 3-oxo-cis-vacc-11-enoyl-[acyl-carrier protein] + H+ + NADPH -> (R)-3-hydroxy-cis-vacc-11-enoyl-[acyl-carrier protein] + NADP+ | cytosol | 1.1.1.100 | WP_002538987.1 or WP_002539002.1 or WP_002541726.1 | -
3HAD181: 3-hydroxyacyl-[acyl-carrier-protein] dehydratase (n-C18:1) | (R)-3-hydroxy-cis-vacc-11-enoyl-[acyl-carrier protein] -> H2O + Trans-3-cis-11-vacceoyl-[acyl-carrier protein] | cytosol | 4.2.1.61 | WP_002536399.1 or WP_002537089.1 or WP_039849922.1 | -
EAR181x: Enoyl-[acyl-carrier-protein] reductase (NADH) (n-C18:1) | H+ + NADH + Trans-3-cis-11-vacceoyl-[acyl-carrier protein] -> NAD+ + Cis-octadec-11-enoyl-[acyl-carrier protein] (n-C18:1) | cytosol | 1.3.1.9 | WP_002540483.1 | -
AACPS3: Acyl-[acyl-carrier-protein] synthetase  (n-C16:0) | Acyl carrier protein + ATP + Hexadecanoate (n-C16:0) -> AMP + Palmitoyl-ACP (n-C16:0ACP) + Diphosphate | cytosol | 6.2.1.20 | WP_002535535.1 or (WP_002537542.1 and WP_002541727.1) | -
FA160ACPHi: Fatty-acyl-ACP hydrolase | H2O + Palmitoyl-ACP (n-C16:0ACP) -> Acyl carrier protein + H+ + Hexadecanoate (n-C16:0) | cytosol | 3.1.2.14 | WP_083939836.1 | -
AACPS4: Acyl-[acyl-carrier-protein] synthetase  (n-C16:1) | Acyl carrier protein + ATP + Hexadecenoate (n-C16:1) -> AMP + Cis-hexadec-9-enoyl-[acyl-carrier protein] (n-C16:1) + Diphosphate | cytosol | - | WP_002535535.1 or (WP_002537542.1 and WP_002541727.1) | -
FA161ACPHi: Fatty-acyl-ACP hydrolase | H2O + Cis-hexadec-9-enoyl-[acyl-carrier protein] (n-C16:1) -> Acyl carrier protein + H+ + Hexadecenoate (n-C16:1) | cytosol | 3.1.2.14 | WP_083939836.1 | -
AACPS5: Acyl-[acyl-carrier-protein] synthetase  (n-C18:1) | Acyl carrier protein + ATP + Octadecenoate (n-C18:1) -> AMP + Cis-octadec-11-enoyl-[acyl-carrier protein] (n-C18:1) + Diphosphate | cytosol | - | WP_002535535.1 or (WP_002537542.1 and WP_002541727.1) | -
AACPS6: Acyl-[acyl-carrier-protein] synthetase  (n-C18:0) | Acyl carrier protein + ATP + Octadecanoate (n-C18:0) -> AMP + Octadecanoyl-ACP (n-C18:0ACP) + Diphosphate | cytosol | 6.2.1.20 | WP_002535535.1 or (WP_002537542.1 and WP_002541727.1) | -
AACPS7: Acyl-[acyl-carrier-protein] synthetase  (n-C12:0) | Acyl carrier protein + ATP + Dodecanoate (n-C12:0) -> AMP + Dodecanoyl-ACP (n-C12:0ACP) + Diphosphate | cytosol | 6.2.1. | WP_002535535.1 or (WP_002537542.1 and WP_002541727.1) | -
FA120ACPHi: Fatty-acyl-ACP hydrolase | Dodecanoyl-ACP (n-C12:0ACP) + H2O -> Acyl carrier protein + Dodecanoate (n-C12:0) + H+ | cytosol | 3.1.2.21 | WP_083939836.1 | -
AACPS8: Acyl-[acyl-carrier-protein] synthetase  (n-C10:0) | Acyl carrier protein + ATP + Decanoate (n-C10:0) -> AMP + Decanoyl-ACP (n-C10:0ACP) + Diphosphate | cytosol | 6.2.1.20 | WP_002535535.1 or (WP_002537542.1 and WP_002541727.1) | -
FA100ACPHi: Fatty-acyl-ACP hydrolase | Decanoyl-ACP (n-C10:0ACP) + H2O -> Acyl carrier protein + Decanoate (n-C10:0) + H+ | cytosol | 3.1.2.21 | WP_083939836.1 | -
AACPS9: Acyl-[acyl-carrier-protein] synthetase  (n-C8:0) | Acyl carrier protein + ATP + Octanoate (n-C8:0) -> AMP + Octanoyl-ACP (n-C8:0ACP) + Diphosphate | cytosol | 6.2.1. | WP_002535535.1 or (WP_002537542.1 and WP_002541727.1) | -
FA80ACPHi: Fatty-acyl-ACP hydrolase | H2O + Octanoyl-ACP (n-C8:0ACP) -> Acyl carrier protein + H+ + Octanoate (n-C8:0) | cytosol | 3.1.2.21 | WP_083939836.1 | -
FA141ACPHi: Fatty-acyl-ACP hydrolase | H2O + Cis-tetradec-7-enoyl-[acyl-carrier protein] (n-C14:1) -> Acyl carrier protein + H+ + Tetradecenoate (n-C14:1) | cytosol | 3.1.2.14 | WP_083939836.1 | -
T2DECAI: Trans-2-decenoyl-ACP isomerase | Trans-Dec-2-enoyl-[acyl-carrier protein] <-> Cis-dec-3-enoyl-[acyl-carrier protein] (n-C10:1) | cytosol | - | WP_002537089.1 | -
3OAS121: 3-oxoacyl-[acyl-carrier-protein] synthase (n-C12:1) | Cis-dec-3-enoyl-[acyl-carrier protein] (n-C10:1) + H+ + Malonyl-[acyl-carrier protein] -> 3-oxo-cis-dodec-5-enoyl-[acyl-carrier protein] + Acyl carrier protein + CO2 | cytosol | 2.3.1.41 | WP_002537529.1 or WP_002537532.1 or WP_002537799.1 or WP_002539377.1 | -
3OAR121: 3-oxoacyl-[acyl-carrier-protein] reductase (n-C12:1) | 3-oxo-cis-dodec-5-enoyl-[acyl-carrier protein] + H+ + NADPH -> (R)-3-hydroxy-cis-dodec-5-enoyl-[acyl-carrier protein] + NADP+ | cytosol | 1.1.1.100 | WP_002538987.1 or WP_002539002.1 or WP_002541726.1 | -
3HAD121: 3-hydroxyacyl-[acyl-carrier-protein] dehydratase (n-C12:1) | (R)-3-hydroxy-cis-dodec-5-enoyl-[acyl-carrier protein] -> H2O + Trans-3-cis-5-dodecenoyl-[acyl-carrier protein] | cytosol | 4.2.1.61 | WP_002536399.1 or WP_002537089.1 or WP_039849922.1 | -
EAR121x: Enoyl-[acyl-carrier-protein] reductase (NADH) (n-C12:1) | H+ + NADH + Trans-3-cis-5-dodecenoyl-[acyl-carrier protein] -> Cis-dodec-5-enoyl-[acyl-carrier protein] (n-C12:1) + NAD+ | cytosol | 1.3.1.9 | WP_002540483.1 | -
3OAS141: 3-oxoacyl-[acyl-carrier-protein] synthase (n-C14:1) | Cis-dodec-5-enoyl-[acyl-carrier protein] (n-C12:1) + H+ + Malonyl-[acyl-carrier protein] -> 3-oxo-cis-myristol-7-eoyl-[acyl-carrier protein] + Acyl carrier protein + CO2 | cytosol | 2.3.1.41 | WP_002537529.1 or WP_002537532.1 or WP_002537799.1 or WP_002539377.1 | -
3OAR141: 3-oxoacyl-[acyl-carrier-protein] reductase (n-C14:1) | 3-oxo-cis-myristol-7-eoyl-[acyl-carrier protein] + H+ + NADPH -> (R)-3-hydroxy-cis-myristol-7-eoyl-[acyl-carrier protein] + NADP+ | cytosol | 1.1.1.100 | WP_002538987.1 or WP_002539002.1 or WP_002541726.1 | -
3HAD141: 3-hydroxyacyl-[acyl-carrier-protein] dehydratase (n-C14:1) | (R)-3-hydroxy-cis-myristol-7-eoyl-[acyl-carrier protein] -> H2O + Trans-3-cis-7-myristoleoyl-[acyl-carrier protein] | cytosol | 4.2.1.61 | WP_002536399.1 or WP_002537089.1 or WP_039849922.1 | -
EAR141x: Enoyl-[acyl-carrier-protein] reductase (NADH) (n-C14:1) | H+ + NADH + Trans-3-cis-7-myristoleoyl-[acyl-carrier protein] -> NAD+ + Cis-tetradec-7-enoyl-[acyl-carrier protein] (n-C14:1) | cytosol | 1.3.1.9 | WP_002540483.1 | -
ALAALAr: D-alanine-D-alanine ligase (reversible) | 2 D-Alanine + ATP <-> ADP + D-Alanyl-D-alanine + H+ + Phosphate | cytosol | 6.3.2.4 | WP_002535836.1 | -
UGMDDS: UDP-N-acetylmuramoyl-L-alanyl-D-glutamyl-meso-2,6-diaminopimeloyl-D-alanyl-D-alanine synthetase | D-Alanyl-D-alanine + ATP + UDP-N-acetylmuramoyl-L-alanyl-D-gamma-glutamyl-meso-2,6-diaminopimelate -> ADP + H+ + Phosphate + UDP-N-acetylmuramoyl-L-alanyl-D-glutamyl-meso-2,6-diaminopimeloyl-D-alanyl-D-alanine | cytosol | 6.3.2.10 | WP_002537366.1 | -
PAPPT3: Phospho-N-acetylmuramoyl-pentapeptide-transferase (meso-2,6-diaminopimelate) | Undecaprenyl phosphate + UDP-N-acetylmuramoyl-L-alanyl-D-glutamyl-meso-2,6-diaminopimeloyl-D-alanyl-D-alanine -> Undecaprenyl-diphospho-N-acetylmuramoyl-L-alanyl-D-glutamyl-meso-2,6-diaminopimeloyl-D-alanyl-D-alanine + UMP | cytosol | 2.7.8.13 | WP_002537368.1 | -
UAGPT3: UDP-N-acetylglucosamine-N-acetylmuramyl-(pentapeptide)pyrophosphoryl-undecaprenol N-acetylglucosamine transferase | UDP-N-acetyl-D-glucosamine + Undecaprenyl-diphospho-N-acetylmuramoyl-L-alanyl-D-glutamyl-meso-2,6-diaminopimeloyl-D-alanyl-D-alanine -> H+ + Undecaprenyl-diphospho-N-acetylmuramoyl-(N-acetylglucosamine)-L-ala-D-glu-meso-2,6-diaminopimeloyl-D-ala-D-ala + UDP | cytosol | 2.4.1.227 | WP_039849730.1 | -
ETHAAL: Ethanolamine ammonia-lyase | Ethanolamine -> Acetaldehyde + Ammonium | cytosol | 4.3.1.7 | - | -
FACOAL100t2pp: Fatty-acid-CoA ligase (decanoate transport via vectoral Co-A coupling) | ATP [cytosol] + CoA [cytosol] + Decanoate (n-C10:0) [periplasm] + H+ [periplasm] -> AMP [cytosol] + Decanoyl-CoA (n-C10:0CoA) [cytosol] + H+ [cytosol] + Diphosphate [cytosol] | several | - | WP_002539541.1 or WP_002540137.1 or WP_039850550.1 | -
FACOAE100: Fatty-acid-CoA thioesterase (decanoate) | Decanoyl-CoA (n-C10:0CoA) + H2O -> CoA + Decanoate (n-C10:0) + H+ | cytosol | 3.1.2.2 | WP_002540944.1 | -
FACOAL120t2pp: Fatty-acid-CoA ligase (dodecanoate transport via vectoral Co-A coupling) | ATP [cytosol] + CoA [cytosol] + Dodecanoate (n-C12:0) [periplasm] + H+ [periplasm] -> AMP [cytosol] + Dodecanoyl-CoA (n-C12:0CoA) [cytosol] + H+ [cytosol] + Diphosphate [cytosol] | several | - | WP_002539541.1 or WP_002540137.1 or WP_039850550.1 | -
FACOAE120: Fatty-acid-CoA thioesterase (dodecanoate) | Dodecanoyl-CoA (n-C12:0CoA) + H2O -> CoA + Dodecanoate (n-C12:0) + H+ | cytosol | 3.1.2.2 | WP_002540944.1 | -
FACOAL140t2pp: Fatty-acid-CoA ligase (tetradecanoate transport via vectoral Co-A coupling) | ATP [cytosol] + CoA [cytosol] + H+ [periplasm] + Tetradecanoate (n-C14:0) [periplasm] -> AMP [cytosol] + H+ [cytosol] + Diphosphate [cytosol] + Tetradecanoyl-CoA (n-C14:0CoA) [cytosol] | several | - | WP_002539541.1 or WP_002540137.1 or WP_039850550.1 | -
FACOAE140: Fatty-acid-CoA thioesterase (tetradecanoate) | H2O + Tetradecanoyl-CoA (n-C14:0CoA) -> CoA + H+ + Tetradecanoate (n-C14:0) | cytosol | 3.1.2.2 | WP_002540944.1 or WP_002541650.1 | -
FACOAL141t2pp: Fatty-acid-CoA ligase (tetradecenoate transport via vectoral Co-A coupling) | ATP [cytosol] + CoA [cytosol] + H+ [periplasm] + Tetradecenoate (n-C14:1) [periplasm] -> AMP [cytosol] + H+ [cytosol] + Diphosphate [cytosol] + Tetradecenoyl-CoA (n-C14:1CoA) [cytosol] | several | - | WP_002539541.1 or WP_002540137.1 | -
FACOAE141: Fatty-acid-CoA thioesterase (tetradecenoate) | H2O + Tetradecenoyl-CoA (n-C14:1CoA) -> CoA + H+ + Tetradecenoate (n-C14:1) | cytosol | - | WP_002540944.1 | -
FACOAL160t2pp: Fatty-acid-CoA ligase (hexadecanoate transport via vectoral Co-A coupling) | ATP [cytosol] + CoA [cytosol] + H+ [periplasm] + Hexadecanoate (n-C16:0) [periplasm] -> AMP [cytosol] + H+ [cytosol] + Palmitoyl-CoA (n-C16:0CoA) [cytosol] + Diphosphate [cytosol] | several | - | WP_002539541.1 or WP_002540137.1 or WP_039850550.1 | -
FACOAE160: Fatty-acid-CoA thioesterase (hexadecanoate) | H2O + Palmitoyl-CoA (n-C16:0CoA) -> CoA + H+ + Hexadecanoate (n-C16:0) | cytosol | 3.1.2.22 | WP_002540944.1 or WP_002541650.1 | -
FACOAL161t2pp: Fatty-acid-CoA ligase (hexadecenoate transport via vectoral Co-A coupling) | ATP [cytosol] + CoA [cytosol] + H+ [periplasm] + Hexadecenoate (n-C16:1) [periplasm] -> AMP [cytosol] + H+ [cytosol] + Hexadecenoyl-CoA (n-C16:1CoA) [cytosol] + Diphosphate [cytosol] | several | - | WP_002539541.1 or WP_002540137.1 | -
FACOAE161: Fatty-acid-CoA thioesterase (hexadecenoate) | H2O + Hexadecenoyl-CoA (n-C16:1CoA) -> CoA + H+ + Hexadecenoate (n-C16:1) | cytosol | - | WP_002540944.1 or WP_002541650.1 | -
FACOAL180t2pp: Fatty-acid-CoA ligase (octadecanoate transport via vectoral Co-A coupling) | ATP [cytosol] + CoA [cytosol] + H+ [periplasm] + Octadecanoate (n-C18:0) [periplasm] -> AMP [cytosol] + H+ [cytosol] + Diphosphate [cytosol] + Stearoyl-CoA (n-C18:0CoA) [cytosol] | several | - | WP_002539541.1 or WP_002540137.1 | -
FACOAE180: Fatty-acid-CoA thioesterase (octadecanoate) | H2O + Stearoyl-CoA (n-C18:0CoA) -> CoA + H+ + Octadecanoate (n-C18:0) | cytosol | 3.1.2.2 | WP_002540944.1 | -
FACOAL181t2pp: Fatty-acid-CoA ligase (octadecenoate transport via vectoral Co-A coupling) | ATP [cytosol] + CoA [cytosol] + H+ [periplasm] + Octadecenoate (n-C18:1) [periplasm] -> AMP [cytosol] + H+ [cytosol] + Octadecenoyl-CoA (n-C18:1CoA) [cytosol] + Diphosphate [cytosol] | several | - | WP_002539541.1 or WP_002540137.1 | -
FACOAE181: Fatty-acid-CoA thioesterase (octadecenoate) | H2O + Octadecenoyl-CoA (n-C18:1CoA) -> CoA + H+ + Octadecenoate (n-C18:1) | cytosol | - | WP_002540944.1 | -
FACOAL60t2pp: Fatty-acid-CoA ligase (hexanoate transport via vectoral Co-A coupling) | ATP [cytosol] + CoA [cytosol] + H+ [periplasm] + Hexanoate (n-C6:0) [periplasm] -> AMP [cytosol] + H+ [cytosol] + Hexanoyl-CoA (n-C6:0CoA) [cytosol] + Diphosphate [cytosol] | several | - | WP_002539541.1 or WP_002540137.1 or WP_039850550.1 | -
FACOAE60: Fatty-acid-CoA thioesterase (hexanoate) | H2O + Hexanoyl-CoA (n-C6:0CoA) -> CoA + H+ + Hexanoate (n-C6:0) | cytosol | - | WP_002540944.1 | -
FACOAL80t2pp: Fatty-acid-CoA ligase (octanoate transport via vectoral Co-A coupling) | ATP [cytosol] + CoA [cytosol] + H+ [periplasm] + Octanoate (n-C8:0) [periplasm] -> AMP [cytosol] + H+ [cytosol] + Octanoyl-CoA (n-C8:0CoA) [cytosol] + Diphosphate [cytosol] | several | - | WP_002539541.1 or WP_002540137.1 or WP_039850550.1 | -
FACOAE80: Fatty-acid-CoA thioesterase (octanoate) | H2O + Octanoyl-CoA (n-C8:0CoA) -> CoA + H+ + Octanoate (n-C8:0) | cytosol | - | WP_002540944.1 | -
G1PACT: Glucosamine-1-phosphate N-acetyltransferase | Acetyl-CoA + D-Glucosamine 1-phosphate -> N-Acetyl-D-glucosamine 1-phosphate + CoA + H+ | cytosol | 2.3.1.157 | WP_002540820.1 | -
UAGDP: UDP-N-acetylglucosamine diphosphorylase | N-Acetyl-D-glucosamine 1-phosphate + H+ + UTP -> Diphosphate + UDP-N-acetyl-D-glucosamine | cytosol | 2.7.7.23 | WP_002540820.1 | -
ACGAMT: UDP-N-acetylglucosamine:undecaprenylphosphate N-acetylglucosamine -1-phosphate transferase | UDP-N-acetyl-D-glucosamine + Undecaprenyl phosphate -> UMP + Undecaprenyl diphospho N-acetyl-glucosamine | cytosol | - | WP_002535579.1 or WP_039849487.1 | -
UAGCVT: UDP-N-acetylglucosamine 1-carboxyvinyltransferase | Phosphoenolpyruvate + UDP-N-acetyl-D-glucosamine -> Phosphate + UDP-N-acetyl-3-O-(1-carboxyvinyl)-D-glucosamine | cytosol | 2.5.1.7 | WP_002537322.1 | -
UAPGR: UDP-N-acetylenolpyruvoylglucosamine reductase | H+ + NADPH + UDP-N-acetyl-3-O-(1-carboxyvinyl)-D-glucosamine -> NADP+ + UDP-N-acetylmuramate | cytosol | 1.3.1.98 | WP_002542703.1 | -
UAMAS: UDP-N-acetylmuramoyl-L-alanine synthetase | L-Alanine + ATP + UDP-N-acetylmuramate -> ADP + H+ + Phosphate + UDP-N-acetylmuramoyl-L-alanine | cytosol | 6.3.2.8 | WP_002537375.1 | -
UAMAGS: UDP-N-acetylmuramoyl-L-alanyl-D-glutamate synthetase | ATP + D-Glutamate + UDP-N-acetylmuramoyl-L-alanine -> ADP + H+ + Phosphate + UDP-N-acetylmuramoyl-L-alanyl-D-glutamate | cytosol | 6.3.2.9 | WP_002537370.1 | -
UAAGDS: UDP-N-acetylmuramoyl-L-alanyl-D-glutamyl-meso-2,6-diaminopimelate synthetase | Meso-2,6-Diaminoheptanedioate + ATP + UDP-N-acetylmuramoyl-L-alanyl-D-glutamate -> ADP + H+ + Phosphate + UDP-N-acetylmuramoyl-L-alanyl-D-gamma-glutamyl-meso-2,6-diaminopimelate | cytosol | 6.3.2.13 | WP_002536570.1 or WP_002537365.1 | -
G1PTT: Glucose-1-phosphate thymidylyltransferase | DTTP + D-Glucose 1-phosphate + H+ -> DTDPglucose + Diphosphate | cytosol | 2.7.7.24 | WP_002535574.1 or WP_002537776.1 | -
TDPGDH: DTDPglucose 4,6-dehydratase | DTDPglucose -> DTDP-4-dehydro-6-deoxy-D-glucose + H2O | cytosol | 4.2.1.46 | WP_002537774.1 or WP_002542144.1 or WP_039849485.1 | -
TDPDRE: DTDP-4-dehydrorhamnose 3,5-epimerase | DTDP-4-dehydro-6-deoxy-D-glucose -> DTDP-4-dehydro-6-deoxy-L-mannose | cytosol | 5.1.3.13 | - | -
TDPDRR: DTDP-4-dehydrorhamnose reductase | DTDP-4-dehydro-6-deoxy-L-mannose + H+ + NADPH -> DTDP-L-rhamnose + NADP+ | cytosol | 1.1.1.133 | - | -
GALUi: UTP-glucose-1-phosphate uridylyltransferase (irreversible) | D-Glucose 1-phosphate + H+ + UTP -> Diphosphate + UDPglucose | cytosol | 2.7.7.9 | WP_002535580.1 | -
UDPGD: UDPglucose 6-dehydrogenase | H2O + 2 NAD+ + UDPglucose -> 3 H+ + 2 NADH + UDP-D-glucuronate | cytosol | 1.1.1.22 | WP_002535577.1 or WP_039850139.1 | -
GF6PTA: Glutamine-fructose-6-phosphate transaminase | D-Fructose 6-phosphate + L-Glutamine -> D-Glucosamine 6-phosphate + L-Glutamate | cytosol | 2.6.1.16 | WP_002539856.1 or WP_002540822.1 | -
PGAMT: Phosphoglucosamine mutase | D-Glucosamine 1-phosphate <-> D-Glucosamine 6-phosphate | cytosol | 5.4.2.10 | WP_002535582.1 or WP_002540330.1 | -
GLUR: Glutamate racemase | D-Glutamate <-> L-Glutamate | cytosol | 5.1.1.3 | WP_002539761.1 | -
MAN1PT2: Mannose-1-phosphate guanylyltransferase (GDP) | GDP + H+ + D-Mannose 1-phosphate -> GDP-D-mannose + Phosphate | cytosol | 2.7.7.22 | WP_002535572.1 or WP_002535583.1 | -
GDPMNH: GDP-mannose mannosyl hydrolase | GDP-D-mannose + H2O -> GDP + H+ + D-Mannose | cytosol | - | - | -
MI1PP: Myo-inositol 1-phosphatase | H2O + 1D-myo-Inositol 1-phosphate -> Myo-Inositol + Phosphate | cytosol | 3.1.3.25 | WP_002536929.1 | -
PLIPA1: Phospholipase A (phosphatidylglycerol) | H2O + 0.02 Phosphatidylglycerol (Ecoli) -> H+ + 0.36 Hexadecanoate (n-C16:0) + 0.07 Hexadecenoate (n-C16:1) + 0.5 Octadecenoate (n-C18:1) + 0.02 Tetradecanoate (n-C14:0) + 0.05 Tetradecenoate (n-C14:1) + 0.02 Acyl-glycerophosphoglycerol (E.coli) | cytosol | - | WP_002538778.1 | -
LPLIPA1: Lysophospholipase L (acyl-glycerophosphoglycerol) | H2O + 0.02 Acyl-glycerophosphoglycerol (E.coli) -> Glycerophosphoglycerol + H+ + 0.36 Hexadecanoate (n-C16:0) + 0.07 Hexadecenoate (n-C16:1) + 0.5 Octadecenoate (n-C18:1) + 0.02 Tetradecanoate (n-C14:0) + 0.05 Tetradecenoate (n-C14:1) | cytosol | - | WP_002535438.1 | -
PLIPA2: Phosphlipase A (phosphatidylethanolamine) | H2O + 0.02 Phosphatidylethanolamine (ecoli) -> H+ + 0.36 Hexadecanoate (n-C16:0) + 0.07 Hexadecenoate (n-C16:1) + 0.5 Octadecenoate (n-C18:1) + 0.02 Tetradecanoate (n-C14:0) + 0.05 Tetradecenoate (n-C14:1) + 0.02 Acyl-glycerophosphoethanolamine (E.coli) | cytosol | - | WP_002538778.1 | -
LPLIPA2: Lysophospholipase L (acyl-glycerophosphoethanolamine) | H2O + 0.02 Acyl-glycerophosphoethanolamine (E.coli) -> Sn-Glycero-3-phosphoethanolamine + H+ + 0.36 Hexadecanoate (n-C16:0) + 0.07 Hexadecenoate (n-C16:1) + 0.5 Octadecenoate (n-C18:1) + 0.02 Tetradecanoate (n-C14:0) + 0.05 Tetradecenoate (n-C14:1) | cytosol | - | WP_002535438.1 | -
UDCPDP: Undecaprenyl-diphosphatase | H2O + Undecaprenyl diphosphate -> H+ + Phosphate + Undecaprenyl phosphate | cytosol | - | WP_002537649.1 or WP_002541691.1 | -
UPLA4NT: Undecaprenyl phosphate 4-amino-4-deoxy L-arabinose synthase | Undecaprenyl phosphate + Uridine 5''-diphospho-{beta}-4-deoxy-4-amino-L-arabinose -> Undecaprenyl phosphate-4-amino-4-deoxy-L-arabinose + UDP | cytosol | - | WP_002541658.1 or WP_002542471.1 | -
UDCPDPex: Undecaprenyl-diphosphatase (periplasm) | H2O + Undecaprenyl diphosphate -> H+ + Phosphate + Undecaprenyl phosphate | extracellular space | - | WP_002537649.1 | -
UDCPDPpp: Undecaprenyl-diphosphatase (periplasm) | H2O + Undecaprenyl diphosphate -> H+ + Phosphate + Undecaprenyl phosphate | periplasm | - | WP_002537649.1 or WP_002541691.1 | -
UDPGALM: UDPgalactopyranose mutase | UDPgalactose -> UDP-D-galacto-1,4-furanose | cytosol | 5.4.99.9 | - | -

Genes: WP_002536399.1, WP_002537089.1, WP_039849922.1, WP_002538987.1, WP_002539002.1, WP_002541726.1, WP_002537529.1, WP_002537532.1, WP_002537799.1, WP_002539377.1, WP_002541728.1, WP_002535535.1, WP_002537542.1, WP_002541727.1, WP_002535579.1, WP_039849487.1, WP_002535836.1, WP_002540483.1, WP_083939836.1, WP_002540944.1, WP_002541650.1, WP_002539541.1, WP_002540137.1, WP_039850550.1, WP_002540820.1, WP_002535574.1, WP_002537776.1, WP_002535580.1, WP_002539856.1, WP_002540822.1, WP_002539761.1, WP_002535438.1, WP_002535572.1, WP_002535583.1, WP_002536929.1, WP_002537368.1, WP_002535582.1, WP_002540330.1, WP_002538778.1, WP_002537774.1, WP_002542144.1, WP_039849485.1, WP_002536570.1, WP_002537365.1, WP_002537322.1, WP_039849730.1, WP_002537370.1, WP_002537375.1, WP_002542703.1, WP_002537649.1, WP_002541691.1, WP_002535577.1, WP_039850139.1, WP_002537366.1, WP_002541658.1, WP_002542471.1